# Vitamin B6 metabolism - Anaeromyxobacter dehalogenans 2CP-1
KEGG pathway acp00750
Organism: Anaeromyxobacter dehalogenans 2CP-1 (Prokaryotes > Bacteria > Myxococcota > Anaeromyxobacter)
Derived from the reference map by orthology, which does not show that the pathway is active here.
Class: Metabolism > Metabolism of cofactors and vitamins

Pyridoxal phosphate biosynthesis, erythrose-4P => pyridoxal-P (module M00124, partly present):
1. D-Erythrose 4-phosphate <=> 4-Phospho-D-erythronate. Reaction R01825. No gene is listed for this step.
2. 4-Phospho-D-erythronate <=> 2-Oxo-3-hydroxy-4-phosphobutanoate. Reaction R04210. No gene is listed for this step.
3. 2-Oxo-3-hydroxy-4-phosphobutanoate <=> O-Phospho-4-hydroxy-L-threonine. O-Phospho-4-hydroxy-L-threonine + 2-Oxoglutarate <=> 2-Oxo-3-hydroxy-4-phosphobutanoate + L-Glutamate (R05085, EC 2.6.1.52). Catalysed by phosphoserine aminotransferase: A2cp1_2803.
4. O-Phospho-4-hydroxy-L-threonine => 2-Amino-3-oxo-4-phosphonooxybutyrate. O-Phospho-4-hydroxy-L-threonine + NAD+ <=> 2-Amino-3-oxo-4-phosphonooxybutyrate + NADH + H+ (R05681, EC 1.1.1.262). Catalysed by 4-hydroxythreonine-4-phosphate dehydrogenase: A2cp1_4491.
5. 2-Amino-3-oxo-4-phosphonooxybutyrate => 3-Amino-2-oxopropyl phosphate. 2-Amino-3-oxo-4-phosphonooxybutyrate <=> 3-Amino-2-oxopropyl phosphate + CO2 (R07406, EC 1.1.1.262). Catalysed by 4-hydroxythreonine-4-phosphate dehydrogenase: A2cp1_4491.
6. 3-Amino-2-oxopropyl phosphate => Pyridoxine phosphate. 3-Amino-2-oxopropyl phosphate + 1-Deoxy-D-xylulose 5-phosphate <=> Pyridoxine phosphate + Orthophosphate + 2 H2O (R05838, EC 2.6.99.2). Catalysed by pyridoxine 5-phosphate synthase: A2cp1_2455.
7. Pyridoxine phosphate => Pyridoxal phosphate. Pyridoxine phosphate + Oxygen <=> Hydrogen peroxide + Pyridoxal phosphate (R00278, EC 1.4.3.5). Catalysed by pyridoxamine 5'-phosphate oxidase: A2cp1_2494.

Further reactions:
* O-Phospho-4-hydroxy-L-threonine => 4-Hydroxy-L-threonine. O-Phospho-4-hydroxy-L-threonine + H2O <=> 4-Hydroxy-L-threonine + Orthophosphate (R05086, EC 4.2.3.1). Catalysed by threonine synthase: A2cp1_2214.
* Pyridoxine <=> Pyridoxal. Pyridoxine + Oxygen <=> Pyridoxal + Hydrogen peroxide (R01711, EC 1.4.3.5). Catalysed by pyridoxamine 5'-phosphate oxidase: A2cp1_2494.
* Pyridoxamine phosphate => Pyridoxal phosphate. Pyridoxamine phosphate + H2O + Oxygen <=> Pyridoxal phosphate + Ammonia + Hydrogen peroxide (R00277, EC 1.4.3.5). Catalysed by pyridoxamine 5'-phosphate oxidase: A2cp1_2494.
* Pyridoxamine <=> Pyridoxal. Pyridoxamine + H2O + Oxygen <=> Pyridoxal + Ammonia + Hydrogen peroxide (R01710, EC 1.4.3.5). Catalysed by pyridoxamine 5'-phosphate oxidase: A2cp1_2494.
